Chorismate biosynthesis in Imtechella halotolerans K1

Class: Metabolic intermediate biosynthesis. Proteins placed by automatic annotation (unreviewed entries).

Sub-pathway: chorismate from D-erythrose 4-phosphate and phosphoenolpyruvate
Step 3 of 7: 3-dehydroquinate dehydratase (EC 4.2.1.10). Genes: aroQ (W5A_04878, I0WGK4)
  3-dehydroquinate = 3-dehydroshikimate + H2O [RHEA:21096]
Step 5 of 7: shikimate kinase (EC 2.7.1.71). Genes: aroK (W5A_09119, I0WDB8)
  shikimate + ATP = 3-phosphoshikimate + ADP + H(+) [RHEA:13121]
Step 6 of 7: 3-phosphoshikimate 1-carboxyvinyltransferase (EC 2.5.1.19). Genes: aroA (W5A_02795, I0WKK0)
  3-phosphoshikimate + phosphoenolpyruvate = 5-O-(1-carboxyvinyl)-3-phosphoshikimate + phosphate [RHEA:21256]
Step 7 of 7: chorismate synthase (EC 4.2.3.5). Genes: aroC (W5A_11676, I0W6Z5)
  5-O-(1-carboxyvinyl)-3-phosphoshikimate = chorismate + phosphate [RHEA:21020]
